AGORA2 Streptococcus oralis subsp tigurinus UC5873 TZ95: Glutathione metabolism
Organism: Streptococcus oralis subsp tigurinus UC5873 TZ95
3 reactions and 3 genes.

1. Alanyl Aminopeptidase (Cys-Gly), EC 3.4.11.1, 3.4.11.2, 3.4.11.23, 3.4.13.-, 3.4.13.18
   L-cysteinylglycine + H2O → L-cysteine + Glycine  (cytosol)
   Genes: TZ95_RS03835 or TZ95_RS07980

2. Gamma-glutamyltransferase, EC 2.3.2.2
   L-cysteinylglycine + L-glutamate → Reduced glutathione + H2O  (cytosol)

3. glutathione disulfide reductase, EC 1.8.1.7
   2 Reduced glutathione + NADP+ ⇌ Oxidized glutathione + H+ + NADPH  (cytosol)
   Genes: TZ95_RS05270

Genes: TZ95_RS03835, TZ95_RS07980, TZ95_RS05270